Organism: Prunus avium

Inferred computationally, by protein orthology, from the curated rice pathway; names of forms and residue numbers follow that pathway's proteins.

Steps (the source gives no order; links and order are inferred where one step's product is used by another):

Step 1: Sedoheptulose-bisphosphatase
Inputs: H2O + D-sedoheptulose-1,7-bisphosphate
Outputs: Pi + D-sedoheptulose-7-phosphate
Takes place in: plastid stroma
Catalysed by: LOC110763333, sedoheptulose-bisphosphatase activity (EC 3.1.3.37)
Where:
  D-sedoheptulose-1,7-bisphosphate = sedoheptulose 1,7-bisphosphate(4-)
  D-sedoheptulose-7-phosphate = sedoheptulose 7-phosphate(2-)
Next: step 2

Step 2: Transketolase
Inputs: D-glyceraldehyde-3-phosphate + D-sedoheptulose-7-phosphate
Outputs: D-ribose-5-phosphate + D-xylulose-5-phosphate
Takes place in: plastid stroma
Catalysed by: transketolase, transketolase activity (EC 2.2.1.1)
Where:
  D-glyceraldehyde-3-phosphate = glyceraldehyde 3-phosphate
  D-ribose-5-phosphate = aldehydo-D-ribose 5-phosphate
  transketolase = any of Homologues of transketolase (LOC_OS06G04270.1), Homologues of transketolase (LOC_OS04G19740.1)
  Homologues of transketolase (LOC_OS06G04270.1) = any of Pav_sc0000017.1_g150.1.mk, Pav_sc0008144.1_g010.1.mk, LOC110749264
  Homologues of transketolase (LOC_OS04G19740.1) = any of Pav_sc0000017.1_g150.1.mk, Pav_sc0008144.1_g010.1.mk
Next: step 12, step 3

Step 3: Ribose 5-phosphate epimerase
Inputs: D-ribose-5-phosphate
Outputs: D-ribulose-5-phosphate
Takes place in: plastid stroma
Catalysed by: Ribose-5-phosphate isomerase, ribose-5-phosphate isomerase activity (EC 5.3.1.6)
Where:
  Ribose-5-phosphate isomerase = any of LOC110764937, EMB3119, LOC110765440
Next: step 4

Step 4: Phosphoribulokinase
Inputs: D-ribulose-5-phosphate + ATP
Outputs: D-ribulose-1,5-bisphosphate + ADP
Takes place in: plastid stroma
Catalysed by: PRK, phosphoribulokinase activity (EC 2.7.1.19)
Where:
  D-ribulose-1,5-bisphosphate = D-ribose 1,5-bisphosphate
Next: step 5

Step 5: Ribulose-bisphosphate carboxylase
Inputs: D-ribulose-1,5-bisphosphate + CO2 + H2O
Outputs: 3PG + H+
Takes place in: plastid stroma
Catalysed by: Homologues of ribulose bisphosphate carboxylase small chain (LOC_OS12G17600.1), ribulose-bisphosphate carboxylase activity (EC 4.1.1.39)
Where:
  3PG = 3-phosphonato-D-glycerate(3-)
  Homologues of ribulose bisphosphate carboxylase small chain (LOC_OS12G17600.1) = any of LOC110764120, LOC110768325
Next: step 6

Step 6: 1,3-bisphospho-D-glycerate + ADP <=> 3-phosphoglycerate + ATP
Inputs: 3PG + ATP
Outputs: ADP + 1,3-Bisphospho-D-glycerate
Takes place in: plastid stroma
Catalysed by: phosphoglycerate kinase, phosphoglycerate kinase activity (EC 2.7.2.3)
Where:
  1,3-Bisphospho-D-glycerate = 3-phosphonato-D-glyceroyl phosphate(4-)
  phosphoglycerate kinase = any of Pav_sc0000672.1_g130.1.mk, Pav_sc0000672.1_g120.1.mk
Follows, from another pathway: D-glyceraldehyde 3-phosphate + NAD+ + orthophosphate <=> 1,3-bisphospho-D-glycerate + NADH + H+ [cytosol]
Next: step 7

Step 7: Glyceraldehyde-3-phosphate dehydrogenase (NAD(P)) (phosphorylating)
Inputs: 1,3-Bisphospho-D-glycerate + NAD(P)H
Outputs: D-glyceraldehyde-3-phosphate + NAD(P)+ + Pi
Takes place in: plastid stroma
Catalysed by: Pav_sc0001080.1_g090.1.mk, glyceraldehyde-3-phosphate dehydrogenase (phosphorylating, [NAD(P)+] ) activity (EC 1.2.1.59)
Where:
  NAD(P)H = any of NADH, NADPH
  NAD(P)+ = any of NAD+, NADP+
Follows, from another pathway: 1,3-bisphospho-D-glycerate + ADP <=> 3-phosphoglycerate + ATP [cytosol]
Next: step 2, step 8, step 9, step 11

Step 8: D-glyceraldehyde 3-phosphate <=> dihydroxyacetone phosphate
Inputs: D-glyceraldehyde-3-phosphate
Outputs: DHAP
Takes place in: plastid stroma
Catalysed by: Triosephosphate isomerase, triose-phosphate isomerase activity (EC 5.3.1.1)
Where:
  DHAP = glycerone phosphate(2-)
  Triosephosphate isomerase = any of TIM, Homologues of Triosephosphate isomerase (LOC_Os01g62420)
  Homologues of Triosephosphate isomerase (LOC_Os01g62420) = any of Pav_sc0000554.1_g910.1.mk, Pav_sc0000087.1_g230.1.mk, TPI, Pav_sc0000251.1_g050.1.mk
Follows, from another pathway: Fructose 1,6-bisphosphate <=> dihydroxyacetone phosphate + glyceraldehyde 3-phosphate [cytosol]
Next: step 9

Step 9: Fructose 1,6-bisphosphate <=> dihydroxyacetone phosphate + glyceraldehyde 3-phosphate
Inputs: DHAP + D-glyceraldehyde-3-phosphate
Outputs: D-Fructose 1,6-bisphosphate
Takes place in: plastid stroma
Catalysed by: fructose-bisphospate aldolase, fructose-bisphosphate aldolase activity (EC 4.1.2.13)
Where:
  D-Fructose 1,6-bisphosphate = beta-D-fructofuranose 1,6-bisphosphate(4-)
  fructose-bisphospate aldolase = any of Pav_sc0000103.1_g770.1.mk, PDE345, Homologues of fructose-bisphospate aldolase (LOC_OS01G67860.1)
  Homologues of fructose-bisphospate aldolase (LOC_OS01G67860.1) = any of Pav_sc0003283.1_g010.1.mk, Pav_sc0007928.1_g010.1.mk
Follows, from another pathway: D-glyceraldehyde 3-phosphate + NAD+ + orthophosphate <=> 1,3-bisphospho-D-glycerate + NADH + H+ [cytosol]
Next: step 10

Step 10: Fructose-bisphosphatase
Inputs: D-Fructose 1,6-bisphosphate + H2O
Outputs: Fru(6)P + Pi
Takes place in: plastid stroma
Catalysed by: fructose-1,6-bisphosphatase, fructose 1,6-bisphosphate 1-phosphatase activity (EC 3.1.3.11)
Where:
  Fru(6)P = D-fructofuranose 6-phosphate(2-)
  fructose-1,6-bisphosphatase = any of HCEF1, Homologues of Fructose-1,6-bisphosphatase (LOC_Os06g45370)
  Homologues of Fructose-1,6-bisphosphatase (LOC_Os06g45370) = any of Pav_co4078129.1_g010.1.mk, Pav_sc0001260.1_g080.1.mk
Follows, from another pathway: Fructose 1,6-bisphosphate <=> dihydroxyacetone phosphate + glyceraldehyde 3-phosphate [cytosol]
Next: step 11

Step 11: Transketolase
Inputs: Fru(6)P + D-glyceraldehyde-3-phosphate
Outputs: D-xylulose-5-phosphate + D-erythrose-4-phosphate
Takes place in: plastid stroma
Catalysed by: transketolase, transketolase activity (EC 2.2.1.1)
Next: step 12

Step 12: ribulose phosphate 3-epimerase
Inputs: D-xylulose-5-phosphate
Outputs: D-ribulose-5-phosphate
Takes place in: plastid stroma
Catalysed by: ribulose-phosphate 3-epimerase, D-ribulose-phosphate 3-epimerase activity (EC 5.1.3.1)
Where:
  ribulose-phosphate 3-epimerase = any of Pav_sc0001080.1_g1240.1.mk, RPE
Next: step 4

Members (27): EMB3119, HCEF1, LOC110749264, LOC110763333, LOC110764120, LOC110764937, LOC110765440, LOC110768325, PDE345, PRK, Pav_co4078129.1_g010.1.mk, Pav_sc0000017.1_g150.1.mk, Pav_sc0000087.1_g230.1.mk, Pav_sc0000103.1_g770.1.mk, Pav_sc0000251.1_g050.1.mk, Pav_sc0000554.1_g910.1.mk, Pav_sc0000672.1_g120.1.mk, Pav_sc0000672.1_g130.1.mk, Pav_sc0001080.1_g090.1.mk, Pav_sc0001080.1_g1240.1.mk, Pav_sc0001260.1_g080.1.mk, Pav_sc0003283.1_g010.1.mk, Pav_sc0007928.1_g010.1.mk, Pav_sc0008144.1_g010.1.mk, RPE, TIM, TPI

These steps make up the pathway: Calvin cycle
Plant Reactome R-PAV-1119519; GO: reductive pentose-phosphate cycle (GO:0019253)

Part of: Carbohydrate metabolism